L-histidine degradation into L-glutamate in Dankookia rubra

Class: Amino-acid degradation. Proteins placed by automatic annotation (unreviewed entries).

Sub-pathway: N-formimidoyl-L-glutamate from L-histidine
Step 1 of 3: histidine ammonia-lyase (EC 4.3.1.3). Genes: hutH (E2C06_16815, A0A4V3AA20)
  L-histidine = trans-urocanate + NH4(+) [RHEA:21232]
Step 2 of 3: urocanate hydratase (EC 4.2.1.49). Genes: hutU (E2C06_16820, A0A4R5QEN3)
  4-imidazolone-5-propanoate = trans-urocanate + H2O [RHEA:13101]
Step 3 of 3: imidazolonepropionase (EC 3.5.2.7). Genes: hutI (E2C06_16810, A0A4R5QE33)
  4-imidazolone-5-propanoate + H2O = N-formimidoyl-L-glutamate [RHEA:23660]
